# Propanoate metabolism - Salvia miltiorrhiza (redroot sage)
KEGG pathway smil00640
Organism: Salvia miltiorrhiza (redroot sage) (Eukaryotes > Plants > Eudicots > Mint family)
Genes are placed on KEGG's reference pathway by orthology. The organism may not use every step.
Only part of this genome's gene assignments is listed here.
Class: Metabolism > Carbohydrate metabolism

Malonate semialdehyde pathway, propanoyl-CoA => acetyl-CoA (module M00013, partly present):
(1) Propanoyl-CoA <=> Propenoyl-CoA. Propanoyl-CoA + Oxygen <=> Propenoyl-CoA + Hydrogen peroxide (R12356, EC 1.3.3.6). Catalysed by acyl-CoA oxidase: 131021807, 131022673.
(2) Propenoyl-CoA <=> 3-Hydroxypropionyl-CoA. 3-Hydroxypropionyl-CoA <=> Propenoyl-CoA + H2O (R03045, EC 4.2.1.17). Catalysed by enoyl-CoA hydratase: 131024248.
(3) 3-Hydroxypropionyl-CoA => 3-Hydroxypropanoate. 3-Hydroxypropanoate + CoA <=> 3-Hydroxypropionyl-CoA + H2O (R03158, EC 3.1.2.4). Catalysed by 3-hydroxyisobutyryl-CoA hydrolase: 131024879.
(4) 3-Hydroxypropanoate <=> 3-Oxopropanoate. 3-Hydroxypropanoate + NAD+ <=> 3-Oxopropanoate + NADH + H+ (R01608, EC 1.1.1.59). Catalysed by 3-hydroxyisobutyrate/3-hydroxypropionate dehydrogenase: 130985108.
(5) 3-Oxopropanoate => Acetyl-CoA. Reaction R00705 or R00706.

Further reactions:
  (2S,3R)-3-Hydroxybutane-1,2,3-tricarboxylate <=> Succinate. (2S,3R)-3-Hydroxybutane-1,2,3-tricarboxylate <=> Pyruvate + Succinate (R00409, EC 4.1.3.30). Catalysed by isocitrate/methylisocitrate lyase: 131009210.
  Propanoyl-CoA <=> Propionyladenylate. Propionyladenylate + CoA <=> AMP + Propanoyl-CoA (R00926, EC 6.2.1.1). Catalysed by acetyl-CoA synthetase: 131015973.
  Propionyladenylate <=> Propanoate. ATP + Propanoate <=> Diphosphate + Propionyladenylate (R01354, EC 6.2.1.1). Catalysed by acetyl-CoA synthetase: 131015973.
  Thiamin diphosphate + 2-Oxobutanoate => 2-(alpha-Hydroxypropyl)thiamine diphosphate. 2-Oxobutanoate + Thiamin diphosphate <=> 2-(alpha-Hydroxypropyl)thiamine diphosphate + CO2 (R10996, EC 1.2.4.4). Catalysed by 2-oxoisovalerate dehydrogenase E1 component subunit beta: 130992633.
  2-(alpha-Hydroxypropyl)thiamine diphosphate + Enzyme N6-(lipoyl)lysine <=> Enzyme N6-(S-propyldihydrolipoyl)lysine + Thiamin diphosphate (R10997, EC 1.2.4.4). Catalysed by 2-oxoisovalerate dehydrogenase E1 component subunit beta: 130992633.
  Enzyme N6-(S-propyldihydrolipoyl)lysine => Enzyme N6-(dihydrolipoyl)lysine + Propanoyl-CoA. Propanoyl-CoA + Enzyme N6-(dihydrolipoyl)lysine <=> CoA + Enzyme N6-(S-propyldihydrolipoyl)lysine (R10998, EC 2.3.1.168). Catalysed by 2-oxoisovalerate dehydrogenase E2 component (dihydrolipoyl transacylase): 130991750.
  Enzyme N6-(dihydrolipoyl)lysine => Enzyme N6-(lipoyl)lysine. Enzyme N6-(dihydrolipoyl)lysine + NAD+ <=> Enzyme N6-(lipoyl)lysine + NADH + H+ (R07618, EC 1.8.1.4). Catalysed by dihydrolipoyl dehydrogenase: 130997493, 131003128, 131021055, 131021059.
  Acetyl-CoA => Malonyl-CoA. ATP + Acetyl-CoA + HCO3- <=> ADP + Orthophosphate + Malonyl-CoA (R00742, EC 6.4.1.2). Catalysed by acetyl-CoA carboxylase, biotin carboxylase subunit: 130993228; acetyl-CoA carboxylase carboxyl transferase subunit alpha: 131022560, 131022561; acetyl-CoA carboxylase carboxyl transferase subunit beta: 130998551, accD (14676021); acetyl-CoA carboxylase biotin carboxyl carrier protein: 130988116, 131008839, 131016926.
  Malonyl-CoA => Acetyl-CoA. Malonyl-CoA <=> Acetyl-CoA + CO2 (R00233, EC 4.1.1.9). Catalysed by malonyl-CoA decarboxylase: 131011287.
  Succinate <=> Succinyl-CoA. GTP + Succinate + CoA <=> GDP + Orthophosphate + Succinyl-CoA (R00432, EC 6.2.1.4). Catalysed by succinyl-CoA synthetase alpha subunit: 130997436, 131005953; succinyl-CoA synthetase beta subunit: 130999948, 131014261.
  2-Hydroxybutanoic acid <=> 2-Oxobutanoate. 2-Hydroxybutanoic acid + NAD+ <=> 2-Oxobutanoate + NADH + H+ (R01000, EC 1.1.1.27). Catalysed by L-lactate dehydrogenase: 131025007, 131025029.
